# Cell cycle organisation > mitosis and meiosis > chromatin condensation > condensin I complex > component CAP-G

Organism: Tarenaya hassleriana
Source: MapMan bin assignment (PLAZA 5.0)

Genes assigned to this bin (1):
- THA.LOC104805627

Identifier: 13.3.1.2.2
Parent bin: Cell cycle organisation > mitosis and meiosis > chromatin condensation > condensin I complex
